Nitrogen metabolism - Anaerobacillus isosaccharinicus
KEGG pathway aia00910
Organism: Anaerobacillus isosaccharinicus (Prokaryotes > Bacteria > Bacilli > Anaerobacillus)
Projected from a reference pathway through KEGG orthologs, so not all of it need apply to this organism.
Class: Metabolism > Energy metabolism

Dissimilatory nitrate reduction, nitrate => ammonia (module M00530, complete in this genome)
(1) Nitrate => Nitrite. Nitrite + Acceptor + H2O <=> Nitrate + Reduced acceptor (R00798, EC 1.7.99.-). Catalysed by assimilatory nitrate reductase catalytic subunit: fdhF (AWH56_015535), fdhF (AWH56_021095); nitrate reductase (cytochrome): napA (AWH56_024350), napA (AWH56_024370); nitrate reductase (cytochrome), electron transfer subunit: AWH56_024345, AWH56_024365. Alternatively: 2 Ferrocytochrome + Nitrate <=> 2 Ferricytochrome + Nitrite + H2O (R03071, EC 1.9.6.1). Catalysed by nitrate reductase (cytochrome): napA.
(2) Nitrite => Ammonia. Ammonia + 2 H2O + 6 Ferricytochrome c <=> Nitrite + 6 Ferrocytochrome c + 6 H+ (R05712, EC 1.7.2.2). Catalysed by nitrite reductase (cytochrome c-552): AWH56_002325, AWH56_007315, AWH56_007325; cytochrome c nitrite reductase small subunit: AWH56_002330, AWH56_007310, AWH56_007320.

Further reactions
- Nitrite => Ammonia. Ammonia + 2 H2O + 6 Oxidized ferredoxin <=> Nitrite + 6 Reduced ferredoxin + 6 H+ (R00790, EC 1.7.7.1). Catalysed by ferredoxin-nitrite reductase: AWH56_020965, AWH56_024045.
- Ammonia => L-Glutamine. ATP + L-Glutamate + Ammonia <=> ADP + Orthophosphate + L-Glutamine (R00253, EC 6.3.1.2). Catalysed by glutamine synthetase: glnA (AWH56_017795).
- L-Glutamate <=> Ammonia. L-Glutamate + NAD+ + H2O <=> 2-Oxoglutarate + Ammonia + NADH + H+ (R00243, EC 1.4.1.2). Catalysed by glutamate dehydrogenase: AWH56_025065.
- L-Glutamate <=> Ammonia. L-Glutamate + NADP+ + H2O <=> 2-Oxoglutarate + Ammonia + NADPH + H+ (R00248, EC 1.4.1.13, 1.4.1.4). Catalysed by glutamate dehydrogenase (NADP+): gdhA (AWH56_023555); glutamate synthase (NADPH) large chain: AWH56_003290.
- L-Glutamine => L-Glutamate. 2 L-Glutamate + NADP+ <=> L-Glutamine + 2-Oxoglutarate + NADPH + H+ (R00114, EC 1.4.1.13). Catalysed by glutamate synthase (NADPH) large chain: AWH56_003290.
- CO2 => HCO3-. HCO3- + H+ <=> CO2 + H2O (R10092, EC 4.2.1.1). Catalysed by carbonic anhydrase: AWH56_002420, AWH56_013515; carbonic anhydrase: AWH56_013485.
- Hydroxylamine => Ammonia. Ammonia + NAD+ + H2O <=> Hydroxylamine + NADH + H+ (R00143, EC 1.7.99.1). Catalysed by hydroxylamine reductase: hcp (AWH56_019255).

Other genes on the map
- AWH56_004815: MFS transporter [K02575]
- AWH56_015555: NarK family nitrate/nitrite MFS transporter [K02575]
- AWH56_015560: NarK family nitrate/nitrite MFS transporter [K02575]
- AWH56_017930: nitrate/nitrite transporter [K02575]

Modules complete in this genome
- Assimilatory nitrate reduction, nitrate => ammonia (M00531)
- Dissimilatory nitrate reduction, nitrate => ammonia (M00530)
